Tricarboxylic acid cycle in Oryzomicrobium terrae

Class: Carbohydrate metabolism. Proteins placed by automatic annotation (unreviewed entries).

Sub-pathway: isocitrate from oxaloacetate
Step 1 of 2: citrate synthase (unknown stereospecificity) (EC 2.3.3.16); citrate (Si)-synthase (EC 2.3.3.1). Genes: gltA (OTERR_14490, A0A5C1E8F7)
  oxaloacetate + acetyl-CoA + H2O = citrate + CoA + H(+) [RHEA:16845]
Step 2 of 2: aconitate hydratase (EC 4.2.1.3). Genes: acnA (OTERR_14360, A0A5C1E7I0)
  citrate = D-threo-isocitrate [RHEA:10336]
Step 2 of 2: aconitate hydratase (EC 4.2.1.3); 2-methylisocitrate dehydratase (EC 4.2.1.99). Genes: acnB (OTERR_14370, A0A5C1E7R5)
  citrate = D-threo-isocitrate [RHEA:10336]
  (2S,3R)-3-hydroxybutane-1,2,3-tricarboxylate = 2-methyl-cis-aconitate + H2O [RHEA:17941]

Sub-pathway: succinate from succinyl-CoA (ligase route)
Step 1 of 1: succinate--CoA ligase (ADP-forming) (EC 6.2.1.5); succinate--CoA ligase (GDP-forming) (EC 6.2.1.4). Genes: sucD (OTERR_24060, A0A5C1EAD8), sucC (OTERR_24070, A0A5C1EAG9)
  succinate + ATP + CoA = succinyl-CoA + ADP + phosphate [RHEA:17661]
  GTP + succinate + CoA = succinyl-CoA + GDP + phosphate [RHEA:22120]

Sub-pathway: fumarate from succinate (eukaryal route)
Step 1 of 1: succinate dehydrogenase (EC 1.3.5.1). Genes: sdhA (OTERR_14460, A0A5C1E7J0)
  a quinone + succinate = fumarate + a quinol [RHEA:40523]

Sub-pathway: (S)-malate from fumarate
Step 1 of 1: fumarate hydratase (EC 4.2.1.2). Genes: fumC (OTERR_22180, A0A5C1EAM0)
  (S)-malate = fumarate + H2O [RHEA:12460]

Not placed at a step:
Other members. Genes: sdhD (OTERR_14450, A0A5C1E7J9)
